EMBL GEMs Nitratireductor aquibiodomus NL21 JCM 21793: Alanine and Aspartate Metabolism
Organism: Nitratireductor aquibiodomus NL21 JCM 21793
5 reactions and 10 genes.
The model file names no subsystems; reactions are grouped by the subsystem or pathway that their identifiers have in BiGG, VMH, KEGG or MetaCyc, so a group may be only a fragment of its pathway.

reaction | equation | compartment | EC | gene rule | PMID
Alanine racemase | L-Alanine ⇌ D-Alanine | cytosol | 5.1.1.1 | WP_025030163.1 or WP_025030214.1 | -
L-alanine transaminase | 2-Oxoglutarate + L-Alanine ⇌ L-Glutamate + Pyruvate | cytosol | 2.6.1.2 | WP_007008217.1 | -
Aspartate transaminase | 2-Oxoglutarate + L-Aspartate ⇌ L-Glutamate + Oxaloacetate | cytosol | 2.6.1.1 | WP_025030359.1 or WP_025030486.1 or WP_025030695.1 or WP_025031170.1 | -
L-asparaginase | L-Asparagine + H2O → L-Aspartate + Ammonium | cytosol | 3.5.1.38 | WP_025029110.1 | -
Asparagine synthase (glutamine-hydrolysing) | L-Aspartate + ATP + L-Glutamine + H2O → AMP + L-Asparagine + L-Glutamate + H+ + Diphosphate | cytosol | 6.3.5.4 | WP_025029790.1 or WP_025030339.1 | -

Genes: WP_025030163.1, WP_025030214.1, WP_007008217.1, WP_025029110.1, WP_025029790.1, WP_025030339.1, WP_025030359.1, WP_025030486.1, WP_025030695.1, WP_025031170.1